Pathway: Carbon fixation pathways in prokaryotes - Corynebacterium pseudotuberculosis Ft_2193/67
KEGG pathway cpsf00720
Organism: Corynebacterium pseudotuberculosis Ft_2193/67 (Prokaryotes > Bacteria > Actinomycetota > Corynebacterium)
Genes are placed on KEGG's reference pathway by orthology. The organism may not use every step.
Class: Metabolism > Energy metabolism

[Phosphate acetyltransferase-acetate kinase pathway, acetyl-CoA => acetate (module M00579, complete in this genome)]
(1) Acetyl-CoA <=> Acetyl phosphate. Acetyl-CoA + Orthophosphate <=> CoA + Acetyl phosphate (R00230, EC 2.3.1.8). Catalysed by phosphate acetyltransferase: CPTC_00984.
(2) Acetyl phosphate <=> Acetate. ATP + Acetate <=> ADP + Acetyl phosphate (R00315, EC 2.7.2.1). Catalysed by acetate kinase: CPTC_00985.

[Reductive citrate cycle (Arnon-Buchanan cycle) (module M00173, partly present)]
(1) Acetyl-CoA => Pyruvate. Reaction R01196 or R10866. No gene is listed for this step.
(2) Pyruvate => Phosphoenolpyruvate. Reaction R00199 or R00206. No gene is listed for this step.
(3) Phosphoenolpyruvate => Oxaloacetate. Orthophosphate + Oxaloacetate <=> H2O + Phosphoenolpyruvate + CO2 (R00345, EC 4.1.1.31). Catalysed by phosphoenolpyruvate carboxylase: CPTC_01668.
Alternative to steps 2-3: Pyruvate => Oxaloacetate. ATP + Pyruvate + HCO3- <=> ADP + Orthophosphate + Oxaloacetate (R00344, EC 6.4.1.1). Catalysed by pyruvate carboxylase: CPTC_00173.
(4) Oxaloacetate => (S)-Malate. (S)-Malate + NAD+ <=> Oxaloacetate + NADH + H+ (R00342, EC 1.1.1.37). Catalysed by malate dehydrogenase: CPTC_02189.
(5) (S)-Malate <=> Fumarate. (S)-Malate <=> Fumarate + H2O (R01082, EC 4.2.1.2). Catalysed by fumarate hydratase, class II: CPTC_01283.
(6) Fumarate <=> Succinate. Quinone + Succinate <=> Hydroquinone + Fumarate (R02164, EC 1.3.5.1). Catalysed by succinate dehydrogenase flavoprotein subunit: CPTC_00420; succinate dehydrogenase iron-sulfur subunit: CPTC_00419; succinate dehydrogenase cytochrome b subunit: CPTC_00421.
(7) Succinate => Succinyl-CoA. Reaction R00405. No gene is listed for this step.
(8) Succinyl-CoA => 2-Oxoglutarate. Reaction R01197. No gene is listed for this step.
(9) 2-Oxoglutarate => Isocitrate. Isocitrate + NADP+ <=> 2-Oxoglutarate + CO2 + NADPH + H+ (R00267, EC 1.1.1.42). Catalysed by isocitrate dehydrogenase: CPTC_00191.
(10) Isocitrate => cis-Aconitate. Isocitrate <=> cis-Aconitate + H2O (R01900, EC 4.2.1.3). Catalysed by aconitate hydratase A / 2-methylisocitrate dehydratase: CPTC_01641.
(11) cis-Aconitate => Citrate. Citrate <=> cis-Aconitate + H2O (R01325, EC 4.2.1.3). Catalysed by aconitate hydratase A / 2-methylisocitrate dehydratase: CPTC_01641.
(12) Citrate => (3S)-Citryl-CoA. Reaction R01322. No gene is listed for this step.
(13) (3S)-Citryl-CoA => Oxaloacetate + Acetyl-CoA. Reaction R00354. No gene is listed for this step.

[Further reactions]
(S)-Methylmalonyl-CoA => (R)-Methylmalonyl-CoA. (R)-Methylmalonyl-CoA <=> (S)-Methylmalonyl-CoA (R02765, EC 5.1.99.1). Catalysed by methylmalonyl-CoA/ethylmalonyl-CoA epimerase: CPTC_01400.
(R)-Methylmalonyl-CoA <=> Succinyl-CoA (R00833, EC 5.4.99.2). Catalysed by methylmalonyl-CoA mutase: CPTC_01630, CPTC_01631.
Formate + Tetrahydrofolate => 10-Formyltetrahydrofolate. Tetrahydrofolate + Formate + ATP <=> ADP + Orthophosphate + 10-Formyltetrahydrofolate (R00943, EC 6.3.4.3). Catalysed by formate--tetrahydrofolate ligase: CPTC_01604.
10-Formyltetrahydrofolate => 5,10-Methenyltetrahydrofolate. 5,10-Methenyltetrahydrofolate + H2O <=> 10-Formyltetrahydrofolate + H+ (R01655, EC 3.5.4.9). Catalysed by methylenetetrahydrofolate dehydrogenase (NADP+) / methenyltetrahydrofolate cyclohydrolase: CPTC_00203.
5,10-Methenyltetrahydrofolate => 5,10-Methylenetetrahydrofolate. 5,10-Methylenetetrahydrofolate + NADP+ <=> 5,10-Methenyltetrahydrofolate + NADPH (R01220, EC 1.5.1.5). Catalysed by methylenetetrahydrofolate dehydrogenase (NADP+) / methenyltetrahydrofolate cyclohydrolase: CPTC_00203.
5,10-Methylenetetrahydrofolate => 5-Methyltetrahydrofolate. 5-Methyltetrahydrofolate + NAD+ <=> 5,10-Methylenetetrahydrofolate + NADH + H+ (R07168, EC 1.5.1.54). Catalysed by methylenetetrahydrofolate reductase (NADH): CPTC_01988.

[Modules complete in this genome]
Phosphate acetyltransferase-acetate kinase pathway, acetyl-CoA => acetate (M00579)
